One subsystem of 2259134.3 (emmamglass/PATHGENN), a genome-scale metabolic model of Sutterella megalosphaeroides: 19 reactions and 27 genes.
The model file names no subsystems; reactions are grouped by the subsystem or pathway that their identifiers have in BiGG, VMH, KEGG or MetaCyc, so a group may be only a fragment of its pathway.
The model names genes by KEGG entries, such as sutt:SUTMEG_20170. These are probably homologs, not this organism's own genes.

reaction | equation | compartment | EC | gene rule | PMID
sedoheptulose 7-phosphate isomerase | Sedoheptulose7-phosphate ⇌ D-Glycero-D-manno-heptose7-phosphate | cytosol | 5.3.1.28 | sutt:SUTMEG_20170 | -
D-glycero-D-manno-heptose 7-phosphate kinase | D-Glycero-D-manno-heptose7-phosphate + ATP ⇌ D-Glycero-D-manno-heptose1-7-bisphosphate + ADP + H+ | cytosol | 2.7.1.167 | sutt:SUTMEG_00490 | -
D-Glycero-Beta-D-Manno-Heptose 1,7-Bisphosphate 7-Phosphohydrolase | H2O + D-Glycero-D-manno-heptose1-7-bisphosphate ⇌ D-Glycero-D-manno-heptose1-phosphate + Phosphate | cytosol | 3.1.3.82 | sutt:SUTMEG_00510 | -
D-glycero-D-manno-hepose 1-phosphate adenyltransferase | ATP + D-Glycero-D-manno-heptose1-phosphate → PPi + ADP-D-glycero-D-manno-heptose | cytosol | 2.7.7.70 | sutt:SUTMEG_00520 | -
ADP-D-glycero-D-manno-heptose 6-epimerase | ADP-D-glycero-D-manno-heptose ⇌ ADP-L-glycero-D-manno-heptose | cytosol | 5.1.3.20 | sutt:SUTMEG_00500 | -
D-glycero-alpha-D-manno-heptose 7-phosphate aldose-ketose-isomerase | Sedoheptulose7-phosphate ⇌ (5R)-5-[(1R)-1-hydroxy-2-(phosphonatooxy)ethyl]-alpha-D-lyxopyranose | cytosol | 5.3.1.28 | sutt:SUTMEG_20170 | -
Udp-2,3-Diacylglucosamine Pyrophosphatase | H2O + UDP-2,3-bis(3-hydroxytetradecanoyl)glucosamine → 2 H+ + UMP + Lipid X | cytosol | 3.6.1.54 | sutt:SUTMEG_10880 | -
Udp-2,3-Bis(3-Hydroxytetradecanoyl)Glucosamine:2,3-Bis-(3-Hydroxytetradecanoyl)-Alpha-D-Glucosaminyl-1-Phosphate 2,3-Bis(3-Hydroxytetradecanoyl)-Glucosaminyltransferase | UDP-2,3-bis(3-hydroxytetradecanoyl)glucosamine + Lipid X ⇌ Lipid A disaccharide + UDP | cytosol | 2.4.1.182 | sutt:SUTMEG_08230 or bacc:BRDCF_p905 | -
Lipid-A 4'-Kinase | ATP + Lipid A disaccharide ⇌ ADP + H+ + Lipid IV(A) | cytosol | 2.7.1.130 | sutt:SUTMEG_05670 or nco:AAW31_10885 | -
Cmp-3-Deoxy-D-Manno-Oct-2-Ulosonate:Lipid Iva 3-Deoxy-D-Manno-Oct-2-Ulosonate Transferase | Lipid IV(A) + CMP-KDO ⇌ KDO-lipid IV(A) + CMP + H+ | cytosol | 2.4.99.12 | hhl:Halha_2401 or sutt:SUTMEG_00450 or hor:Hore_18890 | -
Cmp-3-Deoxy-D-Manno-Oct-2-Ulosonate:(Kdo)-Lipid Iva 3-Deoxy-D-Manno-Oct-2-Ulosonate Transferase | CMP-KDO + KDO-lipid IV(A) ⇌ kdo2-lipid iva + CMP + H+ | cytosol | 2.4.99.13 | hhl:Halha_2401 or sutt:SUTMEG_00450 or hor:Hore_18890 | -
LAUROYLACYLTRAN-RXN | kdo2-lipid iva + Dodecanoyl-ACP ⇌ Lauroyl-KDO2-lipid IV(A) + ACP | cytosol | 2.3.1.-, 2.3.1.241 | sutt:SUTMEG_01270 or ccx:COCOR_00994 or sutt:SUTMEG_01280 | -
(3R)-3-Hydroxymyristoyl-[Acyl-Carrier Protein]:Udp-3-O-[(3R)-3-Hydroxymyristoyl]-Alpha-D-Glucosamine N-Acetyltransferase | UDP-2,3-bis(3-hydroxytetradecanoyl)glucosamine + ACP ⇌ UDP-3-O-(beta-hydroxymyristoyl)-D-glucosamine + HMA | cytosol | 2.3.1.191 | sutt:SUTMEG_08180 | -
LpxC deacetylase | UDP-3-O-(beta-hydroxymyristoyl)-N-acetylglucosamine + H2O ⇌ UDP-3-O-(beta-hydroxymyristoyl)-D-glucosamine + Acetate | cytosol | 3.5.1.108 | bpo:BP951000_0642 or sutt:SUTMEG_04020 or bhp:BHAMNSH16_10135 or bpj:B2904_orf731 | -
(R)-3-Hydroxytetradecanoly-[Acyl-Carrier-Protein]:Udp-N-Acetyl-Glucosamine 3-O-(3-Hydroxytetradecanoyl)Transferase | UDP-N-acetylglucosamine + H+ + HMA ⇌ UDP-3-O-(beta-hydroxymyristoyl)-N-acetylglucosamine + ACP | cytosol | 2.3.1.129 | sutt:SUTMEG_08220 | -
D-Glycero-Alpha-D-Manno-Heptose 1,7-Bisphosphate 7-Phosphohydrolase | (5R)-5-[(1R)-1-hydroxy-2-(phosphonatooxy)ethyl]-1-O-phosphonato-alpha-D-lyxopyranose + H2O ⇌ 1-O-phosphonato-D-glycero-alpha-D-manno-heptopyranose + Phosphate | cytosol | 3.1.3.83 | sutt:SUTMEG_00510 | -
2-Dehydro-3-deoxy-D-octonate-8-phosphate | H2O + Phosphoenolpyruvate + D-Arabinose5-phosphate → Phosphate + 3-Deoxy-D-manno-octulosonate8-phosphate | cytosol | 2.5.1.55, 4.1.2.16 | sutt:SUTMEG_06260 | -
3-Deoxy-Manno-Octulosonate-8-Phosphatase | 3-Deoxy-D-manno-octulosonate8-phosphate + H2O → KDO + Phosphate | cytosol | 3.1.3.45 | sutt:SUTMEG_00880 | -
CTP:3-deoxy-D-manno-octulosonate cytidylyltransferase | CTP + KDO → CMP-KDO + PPi + H+ | cytosol | 2.7.7.38 | sutt:SUTMEG_14700 or sutt:SUTMEG_05650 or lyj:FKV23_08795 | -

Subsystem: Lipopolysaccharide biosynthesis